A KEGG organism pathway
Organism: Methyloceanibacter caenitepidi (Prokaryotes > Bacteria > Alphaproteobacteria > Methyloceanibacter)
Genes are placed on KEGG's reference pathway by orthology. The organism may not use every step.
Only part of this genome's gene assignments is listed here.

## Reaction sequence 1
(1) UDP-glucose => UDP-glucuronate. UDP-glucose + H2O + 2 NAD+ <=> UDP-glucuronate + 2 NADH + 2 H+ (R00286, EC 1.1.1.22). Catalysed by UDPglucose 6-dehydrogenase: GL4_0231.
(2) UDP-glucuronate <=> UDP-D-galacturonate (R01385, EC 5.1.3.6). Catalysed by UDP-glucuronate 4-epimerase: GL4_0232.

## Further reactions
- L-Gulonate <=> L-Gulono-1,4-lactone. L-Gulono-1,4-lactone + H2O <=> L-Gulonate (R02933, EC 3.1.1.17). Catalysed by gluconolactonase: GL4_1419.

Name of this pathway: Ascorbate and aldarate metabolism - Methyloceanibacter caenitepidi
KEGG pathway mcg00053
Class: Metabolism > Carbohydrate metabolism

## Modules complete in this genome
- UDP-GlcA/GalA biosynthesis, UDP-Glc => UDP-GlcA => UDP-GalA (M00999)
